L-arginine biosynthesis in Blautia obeum A2-162

Class: Amino-acid biosynthesis. Proteins placed by automatic annotation (unreviewed entries).

Sub-pathway: N(2)-acetyl-L-ornithine from L-glutamate
Step 1 of 4: amino-acid N-acetyltransferase (EC 2.3.1.1); glutamate N-acetyltransferase (EC 2.3.1.35). Genes: argJ (CK5_33240, D4LUR5)
  L-glutamate + acetyl-CoA = N-acetyl-L-glutamate + CoA + H(+) [RHEA:24292]
  N(2)-acetyl-L-ornithine + L-glutamate = N-acetyl-L-glutamate + L-ornithine [RHEA:15349]
Step 2 of 4: acetylglutamate kinase (EC 2.7.2.8). Genes: argB (CK5_33250, D4LUR6)
  N-acetyl-L-glutamate + ATP = N-acetyl-L-glutamyl 5-phosphate + ADP [RHEA:14629]
Step 3 of 4: N-acetyl-gamma-glutamyl-phosphate reductase (EC 1.2.1.38). Genes: argC (CK5_33230, D4LUR4)
  N-acetyl-L-glutamate 5-semialdehyde + phosphate + NADP(+) = N-acetyl-L-glutamyl 5-phosphate + NADPH + H(+) [RHEA:21588]
Step 4 of 4: acetylornithine transaminase (EC 2.6.1.11). Genes: argD (CK5_33260, D4LUR7)
  N(2)-acetyl-L-ornithine + 2-oxoglutarate = N-acetyl-L-glutamate 5-semialdehyde + L-glutamate [RHEA:18049]

Sub-pathway: carbamoyl phosphate from bicarbonate
Step 1 of 1: carbamoyl-phosphate synthase (glutamine-hydrolyzing) (EC 6.3.5.5). Genes: carA (CK5_34090, D4LUY7)
  hydrogencarbonate + L-glutamine + 2 ATP + H2O = carbamoyl phosphate + L-glutamate + 2 ADP + phosphate + 2 H(+) [RHEA:18633]
  L-glutamine + H2O = L-glutamate + NH4(+) [RHEA:15889]
Step 1 of 1: carbamoyl-phosphate synthase (glutamine-hydrolyzing) (EC 6.3.5.5); carbamoyl-phosphate synthase (ammonia) (EC 6.3.4.16). Genes: carB (CK5_34100, D4LUY8)
  hydrogencarbonate + L-glutamine + 2 ATP + H2O = carbamoyl phosphate + L-glutamate + 2 ADP + phosphate + 2 H(+) [RHEA:18633]
  hydrogencarbonate + NH4(+) + 2 ATP = carbamoyl phosphate + 2 ADP + phosphate + 2 H(+) [RHEA:18029]

Sub-pathway: L-arginine from L-ornithine and carbamoyl phosphate
Step 2 of 3: argininosuccinate synthase (EC 6.3.4.5). Genes: argG (CK5_33220, D4LUR3)
  L-citrulline + L-aspartate + ATP = 2-(N(omega)-L-arginino)succinate + AMP + diphosphate + H(+) [RHEA:10932]
Step 3 of 3: argininosuccinate lyase (EC 4.3.2.1). Genes: argH (CK5_23810, D4LSE4)
  2-(N(omega)-L-arginino)succinate = fumarate + L-arginine [RHEA:24020]
